Organism: Chlorocebus sabaeus
Source: Rat Genome Database Pathway Ontology annotations
Evidence codes: ISO sequence orthology

Genes annotated directly: ISO from PID (47):
PIK3R6 ARF5 PDPK1 PLEKHA2 PIK3CA PIK3R5 ITK PLEKHA1 HCK LCK PIK3R3 FYN YES1 PLCG2 PIK3CB PIK3CG INPPL1 DAPP1 PTEN FGR ARAP3 PIK3R2 CYTH1 LOC103240340 BTK
RAP1A HSP90AA1 ARF1 BLNK PIK3CD BLK CYTH2 ZAP70 NRAS INPP5D RAC1 PIK3R1 HRAS ARF6 SRC LYN CYTH3 ADAP1 PLCG1 SYK RHOA FOXO3

Further genes annotated to more specific terms (44):
- AKT1 (AKT serine/threonine kinase 1)
- AKT2 (AKT serine/threonine kinase 2)
- AKT3 (AKT serine/threonine kinase 3)
- BAD (BCL2 associated agonist of cell death)
- CASP9 (caspase 9)
- CDKN1A (cyclin dependent kinase inhibitor 1A)
- CDKN1B (cyclin dependent kinase inhibitor 1B)
- CHUK (component of inhibitor of nuclear factor kappa B kinase complex)
- CKB (creatine kinase B)
- ESR1 (estrogen receptor 1)
- FOXO1 (forkhead box O1)
- FOXO4 (forkhead box O4)
- GSK3A (glycogen synthase kinase 3 alpha)
- GSK3B (glycogen synthase kinase 3 beta)
- HIF1A (hypoxia inducible factor 1 subunit alpha)
- INSR (insulin receptor)
- KPNA1 (karyopherin subunit alpha 1)
- MAP3K5 (mitogen-activated protein kinase kinase kinase 5)
- MAPKAP1 (MAPK associated protein 1)
- MLST8 (MTOR associated protein MLST8)
- MTOR (mechanistic target of rapamycin kinase)
- PGR (progesterone receptor)
- PHLPP1 (PH domain and leucine rich repeat protein phosphatase 1)
- PHLPP2 (PH domain and leucine rich repeat protein phosphatase 2)
- PPP2CA (protein phosphatase 2 catalytic subunit alpha)
- PPP2CB (protein phosphatase 2 catalytic subunit beta)
- PPP2R1A (protein phosphatase 2 scaffold subunit Aalpha)
- PPP2R1B (protein phosphatase 2 scaffold subunit Abeta)
- PPP2R2A (protein phosphatase 2 regulatory subunit Balpha)
- PRKACA (protein kinase cAMP-activated catalytic subunit alpha)
- PRKDC (protein kinase, DNA-activated, catalytic subunit)
- RAF1 (Raf-1 proto-oncogene, serine/threonine kinase)
- RICTOR (RPTOR independent companion of MTOR complex 2)
- SFN (stratifin)
- SLC2A4 (solute carrier family 2 member 4)
- SP1 (Sp1 transcription factor)
- TBC1D4 (TBC1 domain family member 4)
- VEGFA (vascular endothelial growth factor A)
- YWHAB (tyrosine 3-monooxygenase/tryptophan 5-monooxygenase activation protein beta)
- YWHAE (tyrosine 3-monooxygenase/tryptophan 5-monooxygenase activation protein epsilon)
- YWHAG (tyrosine 3-monooxygenase/tryptophan 5-monooxygenase activation protein gamma)
- YWHAH (tyrosine 3-monooxygenase/tryptophan 5-monooxygenase activation protein eta)
- YWHAQ (tyrosine 3-monooxygenase/tryptophan 5-monooxygenase activation protein theta)
- YWHAZ (tyrosine 3-monooxygenase/tryptophan 5-monooxygenase activation protein zeta)

Pathway: phosphatidylinositol 3-kinase class I signaling pathway
Phosphatidylinositol kinases represent a family of lipid kinases that phosphorylate the 3' position of the inositol ring in target substrates. They are grouped into three classes: class I further subdivided into subclass A and B, class II and class III. By far the best known and characterized is class I, particularly IA that signals downstream of receptor tyrosine kinases and engages the Akt family of kinases.
Identifier: PW:0000963
Parent terms: is a phosphatidylinositol 3-kinase signaling pathway
Child terms with annotated genes: phosphatidylinositol 3-kinase-Akt signaling pathway (58)
